A KEGG organism pathway
Organism: Drosophila willistoni (Eukaryotes > Animals > Insects > Diptera)
The steps and any description are KEGG's general ones. This genome's genes are matched to them by orthology.

## Reaction sequence 1 (genes listed for only part of it)
Step 1: D-Glucose 1-phosphate => UDP-glucose. UTP + D-Glucose 1-phosphate <=> Diphosphate + UDP-glucose (R00289, EC 2.7.7.9). Catalysed by UTP--glucose-1-phosphate uridylyltransferase: UGP (6646513).
Step 2: UDP-glucose => UDP-glucuronate. UDP-glucose + H2O + 2 NAD+ <=> UDP-glucuronate + 2 NADH + 2 H+ (R00286, EC 1.1.1.22). Catalysed by UDPglucose 6-dehydrogenase: sgl (6638753).
Step 3: UDP-glucuronate <=> beta-D-Glucuronoside. UDP-glucuronate + ROH <=> UDP + beta-D-Glucuronoside (R01383, EC 2.4.1.17). Catalysed by glucuronosyltransferase: 26529909, 26530106, Ugt317A1 (6639940), Ugt49B1 (6641009), Ugt49C1 (6641059), Ugt301D1 (6642046), 6642310, Ugt36A1 (6642442), 6642485, 6642486, 6642669, 6642670, 6642671, 6642672, 6642673, 6642674, Ugt36E1 (6642676), Ugt36D1 (6642677), 6642679, Ugt37C2 (6643525), Ugt37E1 (6643526), Ugt37D1 (6643527), 6643709, Ugt307A1 (6644299), 6644363, Ugt316A1 (6645617), Ugt305A1 (6645985), Ugt303A1 (6650080), 6650082, 6650083, 6650084, Ugt35C1 (6651056), Ugt302K1 (6651058), Ugt35A1 (6651063).
Step 4: beta-D-Glucuronoside => D-Glucuronate. H2O + beta-D-Glucuronoside <=> D-Glucuronate + Alcohol (R01478, EC 3.2.1.31). Catalysed by beta-glucuronidase: 6646160, 6646161, 6646202.
Step 5: D-Glucuronate <=> L-Gulonate. L-Gulonate + NADP+ <=> D-Glucuronate + NADPH + H+ (R01481, EC 1.1.1.2). Catalysed by alcohol dehydrogenase (NADP+): 6647249, 6647250, 6651429, 6651430.
Step 6: L-Gulonate <=> L-Gulono-1,4-lactone. L-Gulono-1,4-lactone + H2O <=> L-Gulonate (R02933, EC 3.1.1.17). Catalysed by gluconolactonase: 6649362.
Step 7: L-Gulono-1,4-lactone => Ascorbate. Reaction R03184 then R00647 or R10053. No gene is listed for this step.

## Further reactions
  myo-Inositol => D-Glucuronate. myo-Inositol + Oxygen <=> D-Glucuronate + H2O (R01184, EC 1.13.99.1). Catalysed by inositol oxygenase: 6645210, 6645212.
  UDP-glucuronate => D-Glucuronate. UDP-glucuronate + H2O <=> UDP + D-Glucuronate (R08615, EC 2.4.1.17). Catalysed by glucuronosyltransferase: 26529909, 26530106, Ugt317A1, Ugt49B1, Ugt49C1, Ugt301D1, 6642310, Ugt36A1, 6642485, 6642486, 6642669, 6642670, 6642671, 6642672, 6642673, 6642674, Ugt36E1, Ugt36D1, 6642679, Ugt37C2, Ugt37E1, Ugt37D1, 6643709, Ugt307A1, 6644363, Ugt316A1, Ugt305A1, Ugt303A1, 6650082, 6650083, 6650084, Ugt35C1, Ugt302K1, Ugt35A1.
  D-Glucuronolactone <=> D-Glucarate. D-Glucuronolactone + NAD+ + 2 H2O <=> D-Glucarate + NADH + H+ (R02957, EC 1.2.1.3). Catalysed by aldehyde dehydrogenase (NAD+): Aldh (6643827), 6646977; aldehyde dehydrogenase family 7 member A1: Aldh7A1 (6643070).
  2,5-Dioxopentanoate <=> 2-Oxoglutarate. 2,5-Dioxopentanoate + NADP+ + H2O <=> 2-Oxoglutarate + NADPH + H+ (R00264, EC 1.2.1.3). Catalysed by aldehyde dehydrogenase (NAD+): Aldh, 6646977.

The pathway described above: Ascorbate and aldarate metabolism - Drosophila willistoni
KEGG pathway dwi00053
Class: Metabolism > Carbohydrate metabolism
